5-phospho-alpha-D-ribose 1-diphosphate biosynthesis in Bradyrhizobium sacchari

Class: Metabolic intermediate biosynthesis. Proteins placed by automatic annotation (unreviewed entries).

Sub-pathway: 5-phospho-alpha-D-ribose 1-diphosphate from D-ribose 5-phosphate (route I)
Step 1 of 1: ribose-phosphate diphosphokinase (EC 2.7.6.1). Genes: prs (FBZ95_104422, A0A560JZQ8)
  D-ribose 5-phosphate + ATP = 5-phospho-alpha-D-ribose 1-diphosphate + AMP + H(+) [RHEA:15609]

Sub-pathway: 5-phospho-alpha-D-ribose 1-diphosphate from D-ribose 5-phosphate (route II)
Step 3 of 3: ribose 1,5-bisphosphate phosphokinase (EC 2.7.4.23). Genes: phnN (FBZ95_104934, A0A560K150)
  alpha-D-ribose 1,5-bisphosphate + ATP = 5-phospho-alpha-D-ribose 1-diphosphate + ADP [RHEA:20109]

Not placed at a step:
Member: phosphopentomutase (EC 5.4.2.7). Genes: deoB (FBZ95_105127, A0A560JSC2)
  2-deoxy-alpha-D-ribose 1-phosphate = 2-deoxy-D-ribose 5-phosphate [RHEA:27658]
  alpha-D-ribose 1-phosphate = D-ribose 5-phosphate [RHEA:18793]
